Streptomycin biosynthesis - Massilia forsythiae
KEGG pathway mfy00521
Organism: Massilia forsythiae (Prokaryotes > Bacteria > Betaproteobacteria > Massilia)
Genes are placed on KEGG's reference pathway by orthology. The organism may not use every step.
Only part of this genome's gene assignments is listed here.
Class: Metabolism > Biosynthesis of other secondary metabolites

dTDP-L-Rha biosynthesis, Glc-1P => dTDP-L-Rha (module M00793, complete in this genome)
(1) D-Glucose 1-phosphate => dTDP-glucose. dTTP + D-Glucose 1-phosphate <=> Diphosphate + dTDP-glucose (R02328, EC 2.7.7.24). Catalysed by glucose-1-phosphate thymidylyltransferase: rfbA (HH212_13450).
(2) dTDP-glucose => dTDP-4-oxo-6-deoxy-D-glucose. dTDP-glucose <=> dTDP-4-oxo-6-deoxy-D-glucose + H2O (R06513, EC 4.2.1.46). Catalysed by dTDP-glucose 4,6-dehydratase: rfbB (HH212_13440).
(3) dTDP-4-oxo-6-deoxy-D-glucose <=> dTDP-4-dehydro-beta-L-rhamnose (R06514, EC 5.1.3.13). Catalysed by dTDP-4-dehydrorhamnose 3,5-epimerase: rfbC (HH212_13455).
(4) dTDP-4-dehydro-beta-L-rhamnose => dTDP-L-rhamnose. dTDP-L-rhamnose + NADP+ <=> dTDP-4-dehydro-beta-L-rhamnose + NADPH + H+ (R02777, EC 1.1.1.133). Catalysed by dTDP-4-dehydrorhamnose reductase: HH212_01700, HH212_12380, rfbD (HH212_13445).

Further reactions
D-Glucose 1-phosphate <=> D-Glucose 6-phosphate (R08639, EC 5.4.2.2). Catalysed by phosphoglucomutase: HH212_12720; phosphomannomutase / phosphoglucomutase: HH212_11775.
1D-myo-Inositol 3-phosphate => myo-Inositol. 1D-myo-Inositol 3-phosphate + H2O <=> myo-Inositol + Orthophosphate (R01187, EC 3.1.3.25). Catalysed by myo-inositol-1(or 4)-monophosphatase: HH212_25855.
D-Glucose => D-Glucose 6-phosphate. ATP + D-Glucose <=> ADP + D-Glucose 6-phosphate (R00299, EC 2.7.1.2). Catalysed by glucokinase: HH212_02570, HH212_12735, glk (HH212_12780), glk (HH212_20940), HH212_24540.

Modules complete in this genome
dTDP-L-Rha biosynthesis, Glc-1P => dTDP-L-Rha (M00793)
